UDP-alpha-D-glucuronate biosynthesis in Billgrantia endophytica

Class: Nucleotide-sugar biosynthesis. Proteins placed by automatic annotation (unreviewed entries).

Sub-pathway: UDP-alpha-D-glucuronate from UDP-alpha-D-glucose
Step 1 of 1: UDP-glucose 6-dehydrogenase (EC 1.1.1.22). Genes: C1H69_18935 (A0A2N7TXZ8), C1H69_16145 (A0A2N7U090), C1H69_04630 (A0A2N7U986)
  UDP-alpha-D-glucose + 2 NAD(+) + H2O = UDP-alpha-D-glucuronate + 2 NADH + 3 H(+) [RHEA:23596]
